# RNA processing > spliceosome-mediated pre-mRNA splicing > spliceosome assembly > snRNA transport > snRNA export complex > snRNA export adaptor *(PHAX)

Organism: Solanum tuberosum
Source: MapMan bin assignment (Mercator4 v7, UniTato)

Genes assigned to this bin (3):
- Soltu.DM.04G035350
- Soltu.DM.08G014720
- Soltu.DM.08G014730

Identifier: 15.1.3.2.2.2
Parent bin: RNA processing > spliceosome-mediated pre-mRNA splicing > spliceosome assembly > snRNA transport > snRNA export complex
